L-serine biosynthesis in Pandoraea terrigena

Class: Amino-acid biosynthesis. Proteins placed by automatic annotation (unreviewed entries).

Sub-pathway: L-serine from 3-phospho-D-glycerate
Step 2 of 3: phosphoserine transaminase (EC 2.6.1.52). Genes: serC (PTE31013_04574, A0A5E4YIB6)
  O-phospho-L-serine + 2-oxoglutarate = 3-phosphooxypyruvate + L-glutamate [RHEA:14329]
  4-(phosphooxy)-L-threonine + 2-oxoglutarate = (R)-3-hydroxy-2-oxo-4-phosphooxybutanoate + L-glutamate [RHEA:16573]
Step 3 of 3: phosphoserine phosphatase (EC 3.1.3.3). Genes: serB (PTE31013_02543, A0A5E4V9W3)
  O-phospho-L-serine + H2O = L-serine + phosphate [RHEA:21208]
  O-phospho-D-serine + H2O = D-serine + phosphate [RHEA:24873]
